# Caffeine metabolism - Podospora bellae-mahoneyi
KEGG pathway pbel00232
Organism: Podospora bellae-mahoneyi (Eukaryotes > Fungi > Ascomycetes > Sordariomycetes)
The steps and any description are KEGG's general ones. This genome's genes are matched to them by orthology.
Only part of this genome's gene assignments is listed here.
Class: Metabolism > Biosynthesis of other secondary metabolites

## Reactions
* 1-Methylxanthine => 1-Methyluric acid. 1-Methylxanthine + H2O + Oxygen <=> 1-Methyluric acid + Hydrogen peroxide (R07942, EC 1.17.3.2). Catalysed by xanthine dehydrogenase/oxidase: QC761_306240.
* 1,3,7-Trimethyluric acid => 3,6,8-Trimethylallantoin. 1,3,7-Trimethyluric acid + Oxygen + 2 H2O <=> 3,6,8-Trimethylallantoin + CO2 + Hydrogen peroxide (R07981, EC 1.7.3.3). Catalysed by urate oxidase: QC761_711330.
* 1,7-Dimethylxanthine => 1,7-Dimethyluric acid. 1,7-Dimethylxanthine + Oxygen + H2O <=> 1,7-Dimethyluric acid + Hydrogen peroxide (R07977, EC 1.17.3.2). Catalysed by xanthine dehydrogenase/oxidase: QC761_306240.
* Theobromine => 3,7-Dimethyluric acid. Theobromine + H2O + Oxygen <=> 3,7-Dimethyluric acid + Hydrogen peroxide (R07978, EC 1.17.3.2). Catalysed by xanthine dehydrogenase/oxidase: QC761_306240.
* 7-Methylxanthine => 7-Methyluric acid. 7-Methylxanthine + Oxygen + H2O <=> 7-Methyluric acid + Hydrogen peroxide (R07979, EC 1.17.3.2). Catalysed by xanthine dehydrogenase/oxidase: QC761_306240.
